# RNA processing > RNA surveillance > mRNA deadenylation-dependent decay > exoribonuclease (XRN4)

Organism: Quercus lobata
Source: MapMan bin assignment (PLAZA 5.0)

Genes assigned to this bin (1):
- XRN4 (exoribonuclease 4)

Identifier: 16.4.2.3
Parent bin: RNA processing > RNA surveillance > mRNA deadenylation-dependent decay
